Organism: Schrenkiella parvula
Source: MapMan bin assignment (PLAZA 5.0)

Genes assigned to this bin (1):
- Sp6g32810

MapMan bin: Protein biosynthesis > mRNA quality control > NGD No-Go Decay > DOM34-HBS1 aberrant mRNA detection complex > GTPase component HBS1/SPL33/SKI7
Identifier: 17.3.3.1.2
Parent bin: Protein biosynthesis > mRNA quality control > NGD No-Go Decay > DOM34-HBS1 aberrant mRNA detection complex
